Photosynthesis > calvin cycle > ribulose-1,5-bisphosphat carboxylase/oxygenase (RuBisCo) activity > RuBisCo regulation
Panicum hallii, MapMan bin assignment (PLAZA 5.0)

Identifier: 1.2.1.3
Parent bin: Photosynthesis > calvin cycle > ribulose-1,5-bisphosphat carboxylase/oxygenase (RuBisCo) activity
Child terms with annotated genes: Photosynthesis > calvin cycle > ribulose-1,5-bisphosphat carboxylase/oxygenase (RuBisCo) activity > RuBisCo regulation > lysine N-methyltransferase (RbcMT) (1); Photosynthesis > calvin cycle > ribulose-1,5-bisphosphat carboxylase/oxygenase (RuBisCo) activity > RuBisCo regulation > ATP-dependent activase (RCA) (2); Photosynthesis > calvin cycle > ribulose-1,5-bisphosphat carboxylase/oxygenase (RuBisCo) activity > RuBisCo regulation > xylulose-1,5-bisphosphate phosphatase (CbbY) (1); Photosynthesis > calvin cycle > ribulose-1,5-bisphosphat carboxylase/oxygenase (RuBisCo) activity > RuBisCo regulation > carboxy-D-arabinitol-1-phosphatase (CA1PP) (1); Photosynthesis > calvin cycle > ribulose-1,5-bisphosphat carboxylase/oxygenase (RuBisCo) activity > RuBisCo regulation > rbcL-mRNA stability factor (MRL1) (1)

Photosynthesis > calvin cycle > ribulose-1,5-bisphosphat carboxylase/oxygenase (RuBisCo) activity > RuBisCo regulation > lysine N-methyltransferase (RbcMT) (1):
Pahal.2G261200

Photosynthesis > calvin cycle > ribulose-1,5-bisphosphat carboxylase/oxygenase (RuBisCo) activity > RuBisCo regulation > ATP-dependent activase (RCA) (2):
- Pahal.8G267500
- Pahal.8G267400

Photosynthesis > calvin cycle > ribulose-1,5-bisphosphat carboxylase/oxygenase (RuBisCo) activity > RuBisCo regulation > xylulose-1,5-bisphosphate phosphatase (CbbY) (1):
- Pahal.8G128700

Photosynthesis > calvin cycle > ribulose-1,5-bisphosphat carboxylase/oxygenase (RuBisCo) activity > RuBisCo regulation > carboxy-D-arabinitol-1-phosphatase (CA1PP) (1):
Pahal.8G030900

Photosynthesis > calvin cycle > ribulose-1,5-bisphosphat carboxylase/oxygenase (RuBisCo) activity > RuBisCo regulation > rbcL-mRNA stability factor (MRL1) (1):
Pahal.9G284500
